GDP-L-fucose biosynthesis via de novo pathway in Mucor circinelloides 1006PhL

Class: Nucleotide-sugar biosynthesis. Proteins placed by automatic annotation (unreviewed entries).

Other members. Genes: HMPREF1544_10245 (S2JTA4)
